N-acetylneuraminate degradation in Pontibacillus halophilus JSM 076056 = DSM 19796

Class: Amino-sugar metabolism. Proteins placed by automatic annotation (unreviewed entries).

Sub-pathway: D-fructose 6-phosphate from N-acetylneuraminate
Step 5 of 5: glucosamine-6-phosphate deaminase (EC 3.5.99.6). Genes: nagB (N781_16240, A0A0A5I8Z4)
  alpha-D-glucosamine 6-phosphate + H2O = beta-D-fructose 6-phosphate + NH4(+) [RHEA:12172]
